A KEGG organism pathway
Organism: Agrobacterium leguminum (Prokaryotes > Bacteria > Alphaproteobacteria > Agrobacterium)
Projected from a reference pathway through KEGG orthologs, so not all of it need apply to this organism.

Reactions:
* 2-Chloromaleylacetate => 2-Maleylacetate. 2-Chloromaleylacetate + NADH <=> 2-Maleylacetate + NAD+ + Cl- (R05355, EC 1.3.1.32). Catalysed by maleylacetate reductase: CFBP4996_11005, CFBP4996_28905.
* Benzene-1,2,4-triol => 2-Maleylacetate. Benzene-1,2,4-triol + Oxygen <=> 2-Maleylacetate (R03891, EC 1.13.11.37). Catalysed by hydroxyquinol 1,2-dioxygenase: CFBP4996_28910, CFBP4996_29010.
* 2,5-Dichloro-carboxymethylenebut-2-en-4-olide => 2,5-Dichloro-4-oxohex-2-enedioate. 2,5-Dichloro-carboxymethylenebut-2-en-4-olide + H2O <=> 2,5-Dichloro-4-oxohex-2-enedioate (R06835, EC 3.1.1.45). Catalysed by carboxymethylenebutenolidase: CFBP4996_01435.
* 2,5-Dichloro-4-oxohex-2-enedioate => 2-Chloro-3-oxoadipate. 2,5-Dichloro-4-oxohex-2-enedioate + 2 NADH + 2 H+ <=> 2-Chloro-3-oxoadipate + Hydrochloric acid + 2 NAD+ (R06848, EC 1.3.1.32). Catalysed by maleylacetate reductase: CFBP4996_11005, CFBP4996_28905.
* Chloroacetic acid => Glycolate. Chloroacetic acid + H2O <=> Glycolate + Hydrochloric acid (R05287, EC 3.8.1.2). Catalysed by 2-haloacid dehalogenase: CFBP4996_02310, CFBP4996_16635.
* cis-2-Chloro-4-carboxymethylenebut-2-en-1,4-olide => 2-Chloromaleylacetate. cis-2-Chloro-4-carboxymethylenebut-2-en-1,4-olide + H2O <=> 2-Chloromaleylacetate (R05511, EC 3.1.1.45). Catalysed by carboxymethylenebutenolidase: CFBP4996_01435.
* trans-4-Carboxymethylenebut-2-en-4-olide => 2-Maleylacetate. trans-4-Carboxymethylenebut-2-en-4-olide + H2O <=> 2-Maleylacetate (R06838, EC 3.1.1.45). Catalysed by carboxymethylenebutenolidase: CFBP4996_01435.
* cis-4-Carboxymethylenebut-2-en-4-olide => 2-Maleylacetate. cis-4-Carboxymethylenebut-2-en-4-olide + H2O <=> 2-Maleylacetate (R03893, EC 3.1.1.45). Catalysed by carboxymethylenebutenolidase: CFBP4996_01435.
* Protoanemonin => cis-Acetylacrylate. Protoanemonin + H2O <=> cis-Acetylacrylate (R05510, EC 3.1.1.45). Catalysed by carboxymethylenebutenolidase: CFBP4996_01435.
* 4-Chlorocatechol => 5-Chloro-2-hydroxymuconic semialdehyde. 4-Chlorocatechol + Oxygen <=> 5-Chloro-2-hydroxymuconic semialdehyde (R05406, EC 1.13.11.2). Catalysed by catechol 2,3-dioxygenase: CFBP4996_02340, CFBP4996_02855.
* 2,3,5-Trichlorodienelactone => 2,3,5-Trichloromaleylacetate. 2,3,5-Trichlorodienelactone + H2O <=> 2,3,5-Trichloromaleylacetate (R09136, EC 3.1.1.45). Catalysed by carboxymethylenebutenolidase: CFBP4996_01435.
* 2,3,5-Trichloromaleylacetate => 2,4-Dichloro-3-oxoadipate. 2,3,5-Trichloromaleylacetate + 2 NADH + 2 H+ <=> 2,4-Dichloro-3-oxoadipate + 2 NAD+ + Hydrochloric acid (R09137, EC 1.3.1.32). Catalysed by maleylacetate reductase: CFBP4996_11005, CFBP4996_28905.
* 2,3,5-Trichloromaleylacetate => 2,4-Dichloro-3-oxoadipate. 2,3,5-Trichloromaleylacetate + 2 NADPH + 2 H+ <=> 2,4-Dichloro-3-oxoadipate + 2 NADP+ + Hydrochloric acid (R09138, EC 1.3.1.32). Catalysed by maleylacetate reductase: CFBP4996_11005, CFBP4996_28905.

Name of this pathway: Chlorocyclohexane and chlorobenzene degradation - Agrobacterium leguminum
KEGG pathway aleg00361
Class: Metabolism > Xenobiotics biodegradation and metabolism
